# Eif2s1
Organism: Rattus norvegicus (translated from human by orthology)
Identifier: P68101
Protein name: Eukaryotic translation initiation factor 2 subunit 1

Regulation collected from pathway and interaction resources:
Eif2ak3 (Eukaryotic translation initiation factor 2-alpha kinase 3) inhibits (majority of sources) or activates Eif2s1 [CA1, Cui2007, HINT, HPRD, HPRD-phos, KEGG, KEGG-MEDICUS, PhosphoPoint, PhosphoSite, REACH, RLIMS-P, Reactome, SIGNOR, Sparser, Wang, iPTMnet, phosphoELM; PMID 9930704, 10542257, 11555640, 16288713, 16720581, 1677563, 8099443, 9819435, 10504407, 11337501, 16179258, 3352609, 14638860, 14967143, 17325203, 17998059, 17998206, 18694499, 18708753, 18840095, 19007793, 19220912, 19583950, 20040105, 20408811, 21029301, 21266256, 21809331, 21844328, 21901118, 21981022, 22169477, 23293645, 23314846, 23339444, 23356742, 23935851, 24159375, 24316205, 24705207, 24706853, 24904562, 24958502, 25387057, 25393282, 25429617, 25541374, 25579745, 25660019, 25937070, 26363458, 26487695, 26622781, 27009865, 27638465, 28781602, 29095946, 29163417, 29199180, 29396442, 29491431, 29803741, 30070006, 30081573, 30145643, 30414263, 30808679, 31002860, 31211507, 31669485, 31709855, 31717493, 31739582, 31790507, 31822584, 32297215, 32402517, 32423023, 32455578, 32670231, 33390989, 33615575, 33879865, 34315882, 34643429, 31226023]
A0A0G2K100 inhibits (majority of sources) or activates Eif2s1 [BioGRID, Cui2007, HINT, HPRD, HPRD-phos, IntAct, KEGG-MEDICUS, Lit-BM-17, Macrophage, PhosphoNetworks, PhosphoPoint, PhosphoSite, REACH, RLIMS-P, SIGNOR, SPIKE, Sparser, Wang, iPTMnet, phosphoELM; PMID 11452027, 21368187, 24335187, 11985496, 12882984, 15229216, 16179258, 16288713, 18971339, 19364808, 9431994, 10542257, 1677563, 9819435, 8099444, 10504407, 11337501, 2116318, 3352609, 8099443, 9930704, 17290288, 2912723, 8096514, 9335428, 16289913, 12367520, 12737801, 16179259, 18096616, 19043413, 19259124, 19583950, 20040105, 20685959, 21377708, 21418572, 21738672, 21899699, 22174864, 23056444, 23259068, 23399035, 23706307, 24178712, 24706853, 24909749, 25521494, 28167698, 28623239, 28670265, 28781602, 28919326, 30909383, 31626661, 31838023, 32455578, 32537501, 33236446, 33911136, 34315882, 8626809, 31226023, 15550948, 11432733]
Mark2 activates Eif2s1 [PhosphoSite, Sparser, Wang; PMID 11432733, 12483527, 14676213, 15060162, 15314157, 15684421, 16179258, 16179259, 16952278, 16987104, 17522227, 17553788, 18562315, 19109397, 20385091, 21151176, 21577201, 24092754, 24920670, 24942733, 25020061, 25589675, 25660019, 25759478, 25843719, 26100016, 27259258, 27375025, 28683312, 32054729, 32205445, 33400734, 34244887, 34426706, 34615996, 7622470, 7641700, 9930704, 33705388]
Eif2ak4 (eIF-2-alpha kinase GCN2) inhibits (majority of sources) or activates Eif2s1 [Cui2007, KEGG, PhosphoPoint, PhosphoSite, REACH, RLIMS-P, SIGNOR, SPIKE, Sparser, iPTMnet; PMID 10504407, 10542257, 11337501, 16179258, 1677563, 3352609, 8099443, 9819435, 9930704, 17940089, 19583950, 20454906, 21919885, 22355110, 22593757, 24706853, 25079372, 27613409, 28671615, 28781602, 29281830, 30070006, 30196486, 30804176, 31211507, 31937829, 32455578, 32513922, 33764298, 34153074, 34315882, 8181058, 15355306, 15550948]
Eif2ak1 inhibits (majority of sources) or activates Eif2s1 [Cui2007, HPRD, HPRD-phos, PhosphoNetworks, PhosphoPoint, PhosphoSite, REACH, SIGNOR, SPIKE, Sparser, Wang, iPTMnet, phosphoELM; PMID 10542257, 1677563, 9819435, 10504407, 11337501, 16179258, 16288713, 2116318, 3352609, 8099443, 9930704, 10563826, 11041858, 19583950, 24706853, 28670265, 28781602, 31838023, 32455578, 32984844, 34315882, 24714526, 15550948]
Prkcd acts on Eif2s1 [HPRD, HPRD-phos, PhosphoPoint, PhosphoSite, SIGNOR, iPTMnet, phosphoELM; PMID 10542257, 1677563, 9819435, 11555640, 10504407, 11337501, 16179258, 3352609, 8099443, 9930704]
Eif2b4 activates Eif2s1 [HINT, HPRD, SIGNOR; PMID 31048491, 31048492, 33220178, 34876589, 16288713, 8887689, 15054402]
Eif2b1 activates (majority of sources) or inhibits Eif2s1 [Cui2007, HINT, HPRD, SIGNOR, Wang; PMID 31048491, 31048492, 33220178, 9446619, 8887689, 15054402]
Ppp1cc (Serine/threonine-protein phosphatase PP1-gamma catalytic subunit) activates (majority of sources) or inhibits Eif2s1 [DEPOD, KEGG-MEDICUS, SIGNOR, SPIKE; PMID 12941928, 21622569, 9023344, 9694816, 27629041, 17145710]
Ppp1r15a acts on Eif2s1 [BioGRID, HINT, HPRD, REACH; PMID 12556489, 26095357, 26100893, 29109149, 34625748, 28188847]
Eif2b2 activates Eif2s1 [HINT, HPRD, SIGNOR; PMID 31048491, 31048492, 34876589, 8887689, 15054402]
Ppp1ca (Serine/threonine-protein phosphatase PP1-alpha catalytic subunit) inhibits Eif2s1 [DEPOD, KEGG-MEDICUS; PMID 12941928, 21622569, 9023344, 9694816]
Ppp1cb (Serine/threonine-protein phosphatase PP1-beta catalytic subunit) inhibits Eif2s1 [DEPOD, KEGG-MEDICUS; PMID 12941928, 21622569, 9023344, 9694816]
Thap12 acts on Eif2s1 [HPRD, HPRD-phos, PhosphoSite, SIGNOR, phosphoELM; PMID 10542257, 1677563, 9819435, 11555640]
Eif2b3 activates Eif2s1 [HINT, HPRD, SIGNOR; PMID 31048492, 16288713, 15054402]
Casp3 (Caspase-3) activates Eif2s1 [HINT, HPRD, Wang; PMID 10432301, 10734073]
Bzw2 (eIF5-mimic protein 1) activates Eif2s1 [SIGNOR; PMID 31643092]
Dyrk1a inhibits Eif2s1 [CA1, Cui2007, Wang; PMID 11311121]
Eif1a (Eukaryotic translation initiation factor 1A) activates Eif2s1 [HPRD, Wang; PMID 12514125]
Eif1ax activates Eif2s1 [HPRD, Wang; PMID 12514125]
Eif5 (Eukaryotic translation initiation factor 5) activates (majority of sources) or inhibits Eif2s1 [CA1, Cui2007, Wang; PMID 9395514]
Melk acts on Eif2s1 [HPRD, PhosphoPoint; PMID 16216881]
Npy4r (Neuropeptide Y receptor type 4) activates Eif2s1 [REACH, Wang; PMID 28188847]
Nrf1 activates Eif2s1 [SPIKE; PMID 16230352]
Syvn1 inhibits Eif2s1 [SIGNOR; PMID 29233968]
Signalling regulators without a cited paper, each acts on Eif2s1: A6JJR8, Mapk1, Rps6ka3 [HPRD, PhosphoSite, iPTMnet, phosphoELM]
Signalling regulators without a cited paper, each activates Eif2s1: Bmpr1a, Crebbp, Eif1, Eif1-ps8, Ep300, Max, Myc, Ptk2b [Wang]; Ttk [PhosphoNetworks, Wang]; Wars1 [KEGG]
Signalling regulators without a cited paper, each inhibits Eif2s1: Gsk3b [Cui2007, Wang]
Esr1 regulates transcription of Eif2s1 [HTRIdb; PMID 18414489]
Nr1i2 (Nuclear receptor subfamily 1 group I member 2) induces transcription of Eif2s1 [HTRI, HTRIdb, DoRothEA confidence D; PMID 19129222]
Nrf1 induces transcription of Eif2s1 [ENCODE-proximal, ExTRI, NTNU.Curated; PMID 24250222]
Phosphorylation at Ser49 by Eif2ak1 [HPRD, KEA, PhosphoNetworks, PhosphoSite, SIGNOR, phosphoELM; PMID 16288713, 2116318, 3352609, 10563826]; A0A0G2K100 [HPRD, KEA, PhosphoNetworks, PhosphoSite, phosphoELM; PMID 16288713, 2116318, 3352609]; Eif2ak1 [SIGNOR; PMID 10563826, 3352609]; Eif2ak3 [HPRD, PhosphoSite, Sparser, phosphoELM; PMID 24316205]
Phosphorylation at Ser52 by Eif2ak3 [HPRD, KEA, PhosphoSite, REACH, RLIMS-P, Reactome, SIGNOR, Sparser, phosphoELM; PMID 10542257, 1677563, 8099443, 9819435, 10504407, 11337501, 16179258, 3352609, 9930704, 14638860, 14967143, 17325203, 17998059, 17998206, 18694499, 18708753, 18840095, 19007793, 19220912, 19583950, 20040105, 20408811, 21029301, 21266256, 21809331, 21844328, 21901118, 21981022, 22169477, 23293645, 23314846, 23339444, 23356742, 23935851, 24159375, 24705207, 24706853, 24904562, 24958502, 25387057, 25393282, 25429617, 25541374, 25579745, 25660019, 25937070, 26363458, 26487695, 26622781, 27009865, 27638465, 28781602, 29095946, 29163417, 29199180, 29396442, 29491431, 29803741, 30070006, 30081573, 30145643, 30414263, 30808679, 31002860, 31211507, 31669485, 31709855, 31717493, 31739582, 31790507, 31822584, 32297215, 32402517, 32423023, 32455578, 32670231, 33390989, 33615575, 33879865, 34315882, 34643429]; A0A0G2K100 [HPRD, KEA, PhosphoNetworks, PhosphoSite, REACH, RLIMS-P, SIGNOR, Sparser, phosphoELM; PMID 10542257, 16179258, 1677563, 9819435, 10504407, 11337501, 3352609, 8099443, 9930704, 12367520, 12737801, 16179259, 18096616, 19043413, 19259124, 19583950, 20040105, 20685959, 21368187, 21377708, 21418572, 21738672, 21899699, 22174864, 23056444, 23259068, 23399035, 23706307, 24178712, 24706853, 24909749, 25521494, 28167698, 28623239, 28670265, 28781602, 28919326, 30909383, 31626661, 31838023, 32455578, 32537501, 33236446, 33911136, 34315882, 8626809, 11432733]; Eif2ak4 [KEA, PhosphoSite, REACH, RLIMS-P, SIGNOR, Sparser; PMID 10504407, 10542257, 11337501, 16179258, 1677563, 3352609, 8099443, 9819435, 9930704, 17940089, 19583950, 20454906, 21919885, 22355110, 22593757, 24706853, 25079372, 27613409, 28671615, 28781602, 29281830, 30070006, 30196486, 30804176, 31211507, 31937829, 32455578, 32513922, 33764298, 34153074, 34315882, 8181058]; Eif2ak1 [HPRD, KEA, PhosphoNetworks, PhosphoSite, REACH, SIGNOR, Sparser, phosphoELM; PMID 10542257, 1677563, 9819435, 10504407, 11337501, 16179258, 3352609, 8099443, 9930704, 11041858, 19583950, 24706853, 28670265, 28781602, 31838023, 32455578, 32984844, 34315882]; Prkcd [HPRD, KEA, PhosphoSite, SIGNOR, phosphoELM; PMID 10542257, 1677563, 9819435, 10504407, 11337501, 16179258, 3352609, 8099443, 9930704]; Thap12 [HPRD, KEA, PhosphoSite, SIGNOR, phosphoELM; PMID 10542257, 1677563, 9819435]; Eif2ak1 [PhosphoSite, SIGNOR; PMID 11041858, 3352609]; Eif2ak2 [PhosphoSite, SIGNOR; PMID 16179259]; Prkcd [SIGNOR; PMID 1677563]; Mark2 [PhosphoSite, Sparser; PMID 33705388]; A6JJR8 [HPRD, PhosphoSite, phosphoELM]; Mapk1 [HPRD, PhosphoSite, phosphoELM]; Rps6ka3 [HPRD, PhosphoSite, phosphoELM]
Binding partners, no direction known: A0A8I6G5P0 [BioGRID, HINT, HPRD, IntAct, Lit-BM-17, Wang; PMID 11041858, 16288713, 16932749, 33961781, 37802027, 26186194]; A6ISX9 [HPRD, Lit-BM-17; PMID 17361185]; Eif2s3 [Cui2007, HINT, IntAct, Wang; PMID 16288713, 31048491, 31048492, 32680882, 32883864, 33220178, 33289941, 33961781, 34876589, 35271311, 35489072, 37802027, 38287194, 38547060]; LOC100365839 [HINT, Wang; PMID 37802027]; Mtg1 [Cui2007, Wang]; Prkca [HINT, SPIKE; PMID 17290288, 21368187]; Prmt7 [HINT, HuRI, IntAct; PMID 30699057, 33961781, 32296183]; Rps14 [HINT, Wang; PMID 32680882, 32883864, 33289941, 35489072, 37802027, 38287194]; Rps28 [HINT, Wang; PMID 35489072]; Rps28-ps3 [HINT, Wang; PMID 35489072]; Rps28-ps5 [HINT, Wang; PMID 35489072]; Rps3a [HINT, Wang; PMID 37802027]; Rps5 [HINT, Wang; PMID 32680882, 32883864, 33289941, 35489072, 37802027, 38287194]; Sfnl1 [HPRD, Lit-BM-17; PMID 17361185]